Organism: Medicago truncatula
Source: MapMan bin assignment (PLAZA 5.0)

I catalytic components (2):
Medtr4g086290, Medtr4g124030

II catalytic components (2):
Medtr1g023500, Medtr5g023020

III catalytic components (3):
Medtr4g061700, Medtr4g061800, Medtr8g023445

IV catalytic components (2):
Medtr3g105990, Medtr5g011000

V catalytic components (2):
Medtr3g105990, Medtr8g038990

I-V shared regulatory components (28):
Medtr0019s0160, Medtr1g056890, Medtr1g069100, Medtr1g475140, Medtr2g027530, Medtr2g034520, Medtr3g018620, Medtr3g058520, Medtr4g037750, Medtr4g075600, Medtr4g084150, Medtr4g096810, Medtr4g133090, Medtr5g005470, Medtr5g016200, Medtr5g016220, Medtr5g034040, Medtr5g034050, Medtr6g004540, Medtr6g042230, Medtr6g088010, Medtr6g088020, Medtr6g090500, Medtr7g020830, Medtr7g066240,
Medtr7g090220, Medtr7g092450, Medtr8g011890

MapMan bin: RNA biosynthesis > DNA-dependent RNA polymerase (Pol) complexes
Identifier: 15.1
Parent bin: RNA biosynthesis
Child terms with annotated genes: RNA biosynthesis > DNA-dependent RNA polymerase (Pol) complexes > Pol I catalytic components (2); RNA biosynthesis > DNA-dependent RNA polymerase (Pol) complexes > Pol II catalytic components (2); RNA biosynthesis > DNA-dependent RNA polymerase (Pol) complexes > Pol III catalytic components (3); RNA biosynthesis > DNA-dependent RNA polymerase (Pol) complexes > Pol IV catalytic components (2); RNA biosynthesis > DNA-dependent RNA polymerase (Pol) complexes > Pol V catalytic components (2); RNA biosynthesis > DNA-dependent RNA polymerase (Pol) complexes > Pol I-V shared regulatory components (28)
